Protein biosynthesis > organelle machinery > mitochondrial ribosome > small ribosomal subunit proteome > component mtRPS17
Lupinus albus, MapMan bin assignment (PLAZA 5.0)

Identifier: 17.7.1.2.15
Parent bin: Protein biosynthesis > organelle machinery > mitochondrial ribosome > small ribosomal subunit proteome

Genes assigned to this bin (2):
- Lalb_Chr02g0150391
- Lalb_Chr06g0169291
